Glyoxylate and dicarboxylate metabolism - Paenibacillus lycopersici
KEGG pathway plyc00630
Organism: Paenibacillus lycopersici (Prokaryotes > Bacteria > Bacilli > Paenibacillus)
Derived from the reference map by orthology, which does not show that the pathway is active here.
Class: Metabolism > Carbohydrate metabolism

Glyoxylate cycle (module M00012, partly present)
1) Acetyl-CoA + Oxaloacetate <=> Citrate. Citrate + CoA <=> Acetyl-CoA + H2O + Oxaloacetate (R00351, EC 2.3.3.5). Catalysed by 2-methylcitrate synthase: GXP70_05765, citZ (GXP70_09380).
2) Citrate <=> cis-Aconitate. Citrate <=> cis-Aconitate + H2O (R01325, EC 4.2.1.3). Catalysed by aconitate hydratase A / 2-methylisocitrate dehydratase: acnA (GXP70_04395).
3) cis-Aconitate <=> Isocitrate. Isocitrate <=> cis-Aconitate + H2O (R01900, EC 4.2.1.3). Catalysed by aconitate hydratase A / 2-methylisocitrate dehydratase: acnA.
4) Isocitrate => Glyoxylate. Reaction R00479. No gene is listed for this step.
5) Acetyl-CoA + Glyoxylate => (S)-Malate. Reaction R00472 or R00473 then R10612. No gene is listed for this step.
6) (S)-Malate <=> Oxaloacetate. (S)-Malate + NAD+ <=> Oxaloacetate + NADH + H+ (R00342, EC 1.1.1.37). Catalysed by malate dehydrogenase: mdh (GXP70_09390).

Further reactions
- Acetyl-CoA => Acetoacetyl-CoA. 2 Acetyl-CoA <=> CoA + Acetoacetyl-CoA (R00238, EC 2.3.1.9). Catalysed by acetyl-CoA C-acetyltransferase: GXP70_05745.
- 2-Phosphoglycolate => Glycolate. 2-Phosphoglycolate + H2O <=> Glycolate + Orthophosphate (R01334, EC 3.1.3.18). Catalysed by phosphoglycolate phosphatase: GXP70_09265, GXP70_11275, GXP70_24445, GXP70_26590.
- Glycolate + Oxygen <=> Glyoxylate + Hydrogen peroxide (R00475, EC 1.1.3.15). Catalysed by glycolate dehydrogenase FAD-linked subunit: GXP70_06195; glycolate dehydrogenase iron-sulfur subunit: GXP70_06200.
- Hydrogen peroxide => Oxygen. 2 Hydrogen peroxide <=> Oxygen + 2 H2O (R00009, EC 1.11.1.6). Catalysed by catalase: GXP70_00305, GXP70_29260.
- Glyoxylate + L-Glutamate => 2-Oxoglutarate + Glycine. Glycine + 2-Oxoglutarate <=> Glyoxylate + L-Glutamate (R00372, EC 2.6.1.-). Catalysed by 2-aminoadipate transaminase: GXP70_09085.
- Glyoxylate => Glycine. L-Alanine + Glyoxylate <=> Pyruvate + Glycine (R00369, EC 2.6.1.-). Catalysed by 2-aminoadipate transaminase: GXP70_09085.
- Glycine => L-Serine. 5,10-Methylenetetrahydrofolate + Glycine + H2O <=> Tetrahydrofolate + L-Serine (R00945, EC 2.1.2.1). Catalysed by glycine hydroxymethyltransferase: GXP70_28515.
- Hydroxypyruvate => D-Glycerate. D-Glycerate + NAD+ <=> Hydroxypyruvate + NADH + H+ (R01388, EC 1.1.1.29). Catalysed by glycerate dehydrogenase: GXP70_12055.
- Glycine => Ammonia. Glycine + Tetrahydrofolate + NAD+ <=> 5,10-Methylenetetrahydrofolate + Ammonia + CO2 + NADH + H+ (R01221, EC 1.4.1.27). Catalysed by dihydrolipoyl dehydrogenase: lpdA (GXP70_11300), lpdA (GXP70_17865).
- Oxalate => Formate. Oxalate <=> Formate + CO2 (R00522, EC 4.1.1.2). Catalysed by oxalate decarboxylase: GXP70_20810.
- Glycolate => Glyoxylate. Glycolate + Acceptor <=> Glyoxylate + Reduced acceptor (R00476, EC 1.1.99.14). Catalysed by glycolate dehydrogenase FAD-linked subunit: GXP70_06195; glycolate dehydrogenase iron-sulfur subunit: GXP70_06200.
- Glycolate <=> Glyoxylate. Glycolate + NAD+ <=> Glyoxylate + NADH + H+ (R00717, EC 1.1.1.29). Catalysed by glycerate dehydrogenase: GXP70_12055.
- L-Glutamate => L-Glutamine. ATP + L-Glutamate + Ammonia <=> ADP + Orthophosphate + L-Glutamine (R00253, EC 6.3.1.2). Catalysed by glutamine synthetase: glnA (GXP70_09060), glnA (GXP70_18320).
- Hydroxypyruvate <=> 2-Hydroxy-3-oxopropanoate (R01394, EC 5.3.1.22). Catalysed by hydroxypyruvate isomerase: GXP70_14810, GXP70_15285, GXP70_22890.
- D-Glycerate => 2-Phospho-D-glycerate. D-Glycerate + ATP <=> 2-Phospho-D-glycerate + ADP (R08572, EC 2.7.1.165). Catalysed by glycerate 2-kinase: GXP70_17010.
- Acetate => Acetyl-CoA. ATP + Acetate + CoA <=> AMP + Diphosphate + Acetyl-CoA (R00235, EC 6.2.1.1). Catalysed by acetyl-CoA synthetase: GXP70_13705, acsA (GXP70_19050).
- 4-Hydroxy-2-oxoglutarate <=> Pyruvate + Glyoxylate (R00470, EC 4.1.3.42). Catalysed by 2-dehydro-3-deoxyphosphogluconate aldolase / (4S)-4-hydroxy-2-oxoglutarate aldolase: GXP70_07280.
- N-Formylderivatives => Formate. 10-Formyltetrahydrofolate + H2O <=> Formate + Tetrahydrofolate (R00944, EC 3.5.1.10). Catalysed by formyltetrahydrofolate deformylase: purU (GXP70_24195).
